L-arabinan degradation in Aurantiacibacter luteus

Class: Glycan metabolism. Proteins placed by automatic annotation (unreviewed entries).

Other members. Genes: AAW00_06280 (A0A0G9MZE3)
